Transport reactions in Homo sapiens (part 23 of 33)
Subsystem of ecHumanGEM (ecModels, model), a genome-scale metabolic model of Homo sapiens. It holds 8134 reactions and 608 genes.

- GQ1balpha [Golgi apparatus] → GQ1balpha [cytosol]. (reversible), no gene assigned.
- GQ1b [cytosol] → GQ1b [extracellular]. HMR_8901, no gene assigned.
- GQ1b [extracellular] → GQ1b [cytosol]. (reversible), no gene assigned.
- GQ1b [cytosol] → GQ1b [Golgi apparatus]. HMR_8902, no gene assigned.
- GQ1b [Golgi apparatus] → GQ1b [cytosol]. (reversible), no gene assigned.
- GT1a [cytosol] → GT1a [extracellular]. HMR_8903, no gene assigned.
- GT1a [extracellular] → GT1a [cytosol]. (reversible), no gene assigned.
- GT1a [cytosol] → GT1a [Golgi apparatus]. HMR_8904, no gene assigned.
- GT1a [Golgi apparatus] → GT1a [cytosol]. (reversible), no gene assigned.
- 4-hydroxy-17beta-estradiol [cytosol] → 4-hydroxy-17beta-estradiol [extracellular]. HMR_8905, no gene assigned.
- 4-hydroxy-17beta-estradiol [extracellular] → 4-hydroxy-17beta-estradiol [cytosol]. (reversible), no gene assigned.
- 4-hydroxy-17beta-estradiol [cytosol] → 4-hydroxy-17beta-estradiol [lysosome]. HMR 2087, no gene assigned.
- 4-hydroxy-17beta-estradiol [lysosome] → 4-hydroxy-17beta-estradiol [cytosol]. (reversible), no gene assigned.
- 4-hydroxy-17beta-estradiol [cytosol] → 4-hydroxy-17beta-estradiol [endoplasmic reticulum]. HMR_8906, no gene assigned.
- 4-hydroxy-17beta-estradiol [endoplasmic reticulum] → 4-hydroxy-17beta-estradiol [cytosol]. (reversible), no gene assigned.
- 4-hydroxyphenylacetate [cytosol] → 4-hydroxyphenylacetate [extracellular]. HMR_8907, no gene assigned.
- 4-hydroxyphenylacetate [extracellular] → 4-hydroxyphenylacetate [cytosol]. (reversible), no gene assigned.
- 2 ATP [cytosol] + 2 H2O [cytosol] + 3 L-metanephrine [cytosol] → 2 ADP [cytosol] + 2 H+ [cytosol] + 3 L-metanephrine [extracellular] + 2 Pi [cytosol]. HMR_8922, no gene assigned.
- L-metanephrine [extracellular] → L-metanephrine [cytosol]. Transport of Metanephrine, no gene assigned.
- ATP [cytosol] + H2O [cytosol] + L-metanephrine [cytosol] → ADP [cytosol] + H+ [cytosol] + L-metanephrine [extracellular] + Pi [cytosol]. Metanephrine Secretion via Secretory Vesicle (ATP Driven) (EC 1.1.1.37), no gene assigned.
- L-metanephrine [cytosol] → L-metanephrine [extracellular]. Transport of Metanephrine (reversible), no gene assigned.
- ATP [cytosol] + H2O [cytosol] + phylloquinone [extracellular] → ADP [cytosol] + H+ [cytosol] + phylloquinone [cytosol] + Pi [cytosol]. HMR_8923, no gene assigned.
- phylloquinone [cytosol] → phylloquinone [extracellular]. Transport of Vitamin K into Lymph, no gene assigned.
- (1R,2S)-naphthalene 1,2-oxide [cytosol] → (1R,2S)-naphthalene 1,2-oxide [extracellular]. HMR_8927, no gene assigned.
- (1R,2S)-naphthalene 1,2-oxide [extracellular] → (1R,2S)-naphthalene 1,2-oxide [cytosol]. (reversible), no gene assigned.
- D-proline [extracellular] + H+ [extracellular] → D-proline [cytosol] + H+ [cytosol]. HMR_8929, encoded by SLC36A1.
- D-proline [cytosol] + H+ [cytosol] → D-proline [lysosome] + H+ [lysosome]. HMR_8928, encoded by SLC36A1.
- D-proline [lysosome] + H+ [lysosome] → D-proline [cytosol] + H+ [cytosol]. (reversible), encoded by SLC36A1.
- D-proline [cytosol] → D-proline [extracellular]. D-Proline Transport, Extracellular, no gene assigned.
- D-proline [extracellular] → D-proline [cytosol]. D-Proline Transport, Extracellular (reversible), no gene assigned.
- progesterone [cytosol] → progesterone [extracellular]. HMR_8931, no gene assigned.
- progesterone [extracellular] → progesterone [cytosol]. (reversible), no gene assigned.
- XTP [cytosol] → XTP [extracellular]. HMR_9173, no gene assigned.
- XTP [extracellular] → XTP [cytosol]. (reversible), no gene assigned.
- itaconate [cytosol] → itaconate [extracellular]. HMR 9175, no gene assigned.
- itaconate [extracellular] → itaconate [cytosol]. (reversible), no gene assigned.
- itaconate [cytosol] → itaconate [mitochondria]. HMR 9174, no gene assigned.
- itaconate [mitochondria] → itaconate [cytosol]. (reversible), no gene assigned.
- estriol [cytosol] → estriol [extracellular]. HMR 9176, no gene assigned.
- estriol [extracellular] → estriol [cytosol]. (reversible), no gene assigned.
- estriol [cytosol] → estriol [endoplasmic reticulum]. HMR_7983, no gene assigned.
- estriol [endoplasmic reticulum] → estriol [cytosol]. (reversible), no gene assigned.
- ATP [cytosol] + estriol [cytosol] + H2O [cytosol] → ADP [cytosol] + estriol [extracellular] + H+ [cytosol] + Pi [cytosol]. Transport of Estriol, no gene assigned.
- etiocholanolone [cytosol] → etiocholanolone [extracellular]. HMR 9178, no gene assigned.
- etiocholanolone [extracellular] → etiocholanolone [cytosol]. (reversible), no gene assigned.
- etiocholanolone [cytosol] → etiocholanolone [endoplasmic reticulum]. HMR 9177, no gene assigned.
- ATP [cytosol] + etiocholanolone [endoplasmic reticulum] + H2O [cytosol] → ADP [cytosol] + etiocholanolone [cytosol] + H+ [cytosol] + Pi [cytosol]. Transport of 3Alpha-Hydroxy-5Beta-Androstan-17-One, Endoplasmatic Reticulum, no gene assigned.
- ATP [cytosol] + etiocholanolone [cytosol] + H2O [cytosol] + 9.4162e-05 prot_P08183 [cytosol] → ADP [cytosol] + etiocholanolone [extracellular] + H+ [cytosol] + Pi [cytosol]. Transport of 3Alpha-Hydroxy-5Beta-Androstan-17-One, Extracellular (No1), encoded by ABCB1.
- etiocholanolone [endoplasmic reticulum] → etiocholanolone [cytosol]. (reversible), no gene assigned.
- D-ornithine [cytosol] → D-ornithine [extracellular]. HMR 9180, no gene assigned.
- D-ornithine [extracellular] → D-ornithine [cytosol]. (reversible), no gene assigned.
- D-ornithine [cytosol] → D-ornithine [peroxisome]. HMR 9179, no gene assigned.
- D-ornithine [peroxisome] + H+ [cytosol] → D-ornithine [cytosol] + H+ [peroxisome]. Transport of Ornithine, Peroxisomal, no gene assigned.
- D-ornithine [cytosol] + H+ [extracellular] → D-ornithine [extracellular] + H+ [cytosol]. Transport of Ornithine, Extracellular Space, no gene assigned.
- D-ornithine [extracellular] + H+ [cytosol] → D-ornithine [cytosol] + H+ [extracellular]. Transport of Ornithine, Extracellular Space (reversible), no gene assigned.
- D-ornithine [cytosol] + H+ [peroxisome] → D-ornithine [peroxisome] + H+ [cytosol]. Transport of Ornithine, Peroxisomal (reversible), no gene assigned.
- D-ornithine [peroxisome] → D-ornithine [cytosol]. (reversible), no gene assigned.
- D-arginine [cytosol] → D-arginine [extracellular]. HMR_9182, no gene assigned.
- D-arginine [extracellular] → D-arginine [cytosol]. (reversible), no gene assigned.
- D-arginine [cytosol] → D-arginine [peroxisome]. HMR_9181, no gene assigned.
- D-arginine [peroxisome] → D-arginine [cytosol]. (reversible), no gene assigned.
- ADP-glucose [cytosol] → ADP-glucose [extracellular]. HMR_9183, no gene assigned.
- ADP-glucose [extracellular] → ADP-glucose [cytosol]. (reversible), no gene assigned.
- ADP-mannose [cytosol] → ADP-mannose [extracellular]. HMR 9184, no gene assigned.
- ADP-mannose [extracellular] → ADP-mannose [cytosol]. (reversible), no gene assigned.
- D-ribulose [cytosol] → D-ribulose [extracellular]. HMR 9185, no gene assigned.
- D-ribulose [extracellular] → D-ribulose [cytosol]. (reversible), no gene assigned.
- glucose-1,6-bisphosphate [cytosol] → glucose-1,6-bisphosphate [extracellular]. HMR 9187, no gene assigned.
- glucose-1,6-bisphosphate [extracellular] → glucose-1,6-bisphosphate [cytosol]. (reversible), no gene assigned.
- hyodeoxycholate [cytosol] → hyodeoxycholate [extracellular]. HMR 9188, no gene assigned.
- hyodeoxycholate [extracellular] → hyodeoxycholate [cytosol]. (reversible), no gene assigned.
- hyodeoxycholate [cytosol] → hyodeoxycholate [endoplasmic reticulum]. Bile salt transport (hyodeoxycholic acid), no gene assigned.
- hyodeoxycholate [endoplasmic reticulum] → hyodeoxycholate [cytosol]. Bile salt transport (hyodeoxycholic acid) (reversible), no gene assigned.
- glycodeoxycholate [cytosol] → glycodeoxycholate [extracellular]. HMR 9189, no gene assigned.
- glycodeoxycholate [extracellular] → glycodeoxycholate [cytosol]. (reversible), no gene assigned.
- agmatine [cytosol] → agmatine [extracellular]. HMR_9193, encoded by SLC22A2.
- agmatine [extracellular] → agmatine [cytosol]. (reversible), encoded by SLC22A2.
- agmatine [cytosol] → agmatine [mitochondria]. HMR_9194, no gene assigned.
- agmatine [mitochondria] → agmatine [cytosol]. (reversible), no gene assigned.
- creatinine [cytosol] → creatinine [extracellular]. HMR_9195, encoded by SLC22A2.
- creatinine [extracellular] + H+ [extracellular] → creatinine [cytosol] + H+ [cytosol]. HMR 9619, encoded by SLC47A1 or SLC47A2.
- creatinine [extracellular] → creatinine [cytosol]. (reversible), encoded by SLC22A2.
- gpi [cytosol] → gpi [extracellular]. HMR 9635, no gene assigned.
- gpi [extracellular] → gpi [cytosol]. (reversible), no gene assigned.
- gpi [cytosol] → gpi [endoplasmic reticulum]. (reversible), no gene assigned.
- gpi [endoplasmic reticulum] → gpi [cytosol]. HMR 9629, no gene assigned.
- L-iduronic acid [cytosol] → L-iduronic acid [extracellular]. HMR_9636, no gene assigned.
- 5-deoxyadenosine [cytosol] → 5-deoxyadenosine [extracellular]. HMR_9637, no gene assigned.
- 5-deoxyadenosine [extracellular] → 5-deoxyadenosine [cytosol]. (reversible), no gene assigned.
- 4-aminobutanal [cytosol] → 4-aminobutanal [extracellular]. HMR 9638, no gene assigned.
- 4-aminobutanal [extracellular] → 4-aminobutanal [cytosol]. (reversible), no gene assigned.
- alloxan [cytosol] → alloxan [extracellular]. HMR 9639, no gene assigned.
- alloxan [extracellular] → alloxan [cytosol]. (reversible), no gene assigned.
- LacCer pool [cytosol] → LacCer pool [extracellular]. HMR 9640, no gene assigned.
- LacCer pool [extracellular] → LacCer pool [cytosol]. (reversible), no gene assigned.
- LacCer pool [cytosol] → LacCer pool [lysosome]. HMR_8202, no gene assigned.
- LacCer pool [lysosome] → LacCer pool [cytosol]. (reversible), no gene assigned.
- LacCer pool [cytosol] → LacCer pool [Golgi apparatus]. HMR_8145, no gene assigned.
- LacCer pool [Golgi apparatus] → LacCer pool [cytosol]. (reversible), no gene assigned.
- LacCer pool [cytosol] → LacCer pool [endoplasmic reticulum]. (reversible), no gene assigned.
- LacCer pool [endoplasmic reticulum] → LacCer pool [cytosol]. HMR 9627, no gene assigned.
- sphingosine [cytosol] → sphingosine [extracellular]. HMR_9641, no gene assigned.
- sphingosine [extracellular] → sphingosine [cytosol]. (reversible), no gene assigned.
- sphingosine [cytosol] → sphingosine [lysosome]. HMR_0798, no gene assigned.
- sphingosine [lysosome] → sphingosine [cytosol]. (reversible), no gene assigned.
- sphingosine [cytosol] → sphingosine [endoplasmic reticulum]. HMR_8236, no gene assigned.
- sphingosine [endoplasmic reticulum] → sphingosine [cytosol]. (reversible), no gene assigned.
- sphingosine [cytosol] → sphingosine [nucleus]. Sphingosine Intracellular Transport, no gene assigned.
- sphingosine [nucleus] → sphingosine [cytosol]. Sphingosine Intracellular Transport (reversible), no gene assigned.
- sphingosine [cytosol] → sphingosine [Golgi apparatus]. Sphingosine Intracellular Transport, no gene assigned.
- sphingosine [Golgi apparatus] → sphingosine [cytosol]. Sphingosine Intracellular Transport (reversible), no gene assigned.
- ADP-ribose-2-phosphate [cytosol] → ADP-ribose-2-phosphate [extracellular]. HMR 9642, no gene assigned.
- ADP-ribose-2-phosphate [extracellular] → ADP-ribose-2-phosphate [cytosol]. (reversible), no gene assigned.
- G00040 [cytosol] → G00040 [extracellular]. HMR_9643, no gene assigned.
- G00040 [extracellular] → G00040 [cytosol]. (reversible), no gene assigned.
- G00079 [cytosol] → G00079 [extracellular]. HMR 9644, no gene assigned.
- G00079 [extracellular] → G00079 [cytosol]. (reversible), no gene assigned.
- G00082 [cytosol] → G00082 [extracellular]. HMR_9645, no gene assigned.
- G00082 [extracellular] → G00082 [cytosol]. (reversible), no gene assigned.
- V3(NeuAc)2-Gb5Cer [cytosol] → V3(NeuAc)2-Gb5Cer [extracellular]. HMR 9647, no gene assigned.
- V3(NeuAc)2-Gb5Cer [extracellular] → V3(NeuAc)2-Gb5Cer [cytosol]. (reversible), no gene assigned.
- n5m2masn [cytosol] → n5m2masn [extracellular]. HMR 9648, no gene assigned.
- n5m2masn [extracellular] → n5m2masn [cytosol]. (reversible), no gene assigned.
- n5m2masn [cytosol] → n5m2masn [Golgi apparatus]. (reversible), no gene assigned.
- n5m2masn [Golgi apparatus] → n5m2masn [cytosol]. HMR 9667, no gene assigned.
- G00086 [cytosol] → G00086 [extracellular]. HMR_9651, no gene assigned.
- G00086 [extracellular] → G00086 [cytosol]. (reversible), no gene assigned.
- dgpi [cytosol] → dgpi [extracellular]. HMR_9653, no gene assigned.
- dgpi [extracellular] → dgpi [cytosol]. (reversible), no gene assigned.
- dgpi [cytosol] → dgpi [endoplasmic reticulum]. (reversible), no gene assigned.
- dgpi [endoplasmic reticulum] → dgpi [cytosol]. HMR_9633, no gene assigned.
- dem2emgacpail [cytosol] → dem2emgacpail [extracellular]. HMR_9654, no gene assigned.
- dem2emgacpail [extracellular] → dem2emgacpail [cytosol]. (reversible), no gene assigned.
- dem2emgacpail [cytosol] → dem2emgacpail [endoplasmic reticulum]. (reversible), no gene assigned.
- dem2emgacpail [endoplasmic reticulum] → dem2emgacpail [cytosol]. HMR_9632, no gene assigned.
- glcnac-alpha-1,4-core 2 [cytosol] → glcnac-alpha-1,4-core 2 [extracellular]. HMR_9655, no gene assigned.
- glcnac-alpha-1,4-core 2 [extracellular] → glcnac-alpha-1,4-core 2 [cytosol]. (reversible), no gene assigned.
- glcnac-alpha-1,4-core 2 [cytosol] → glcnac-alpha-1,4-core 2 [Golgi apparatus]. (reversible), no gene assigned.
- glcnac-alpha-1,4-core 2 [Golgi apparatus] → glcnac-alpha-1,4-core 2 [cytosol]. HMR_9668, no gene assigned.
- 4-hydroxyretinoic acid [cytosol] → 4-hydroxyretinoic acid [extracellular]. HMR 9656, no gene assigned.
- 4-hydroxyretinoic acid [extracellular] → 4-hydroxyretinoic acid [cytosol]. (reversible), no gene assigned.
- 4-hydroxyretinoic acid [cytosol] → 4-hydroxyretinoic acid [nucleus]. 4-Hydroxyretinoic Acid Transport, Nuclear, no gene assigned.
- 4-hydroxyretinoic acid [nucleus] → 4-hydroxyretinoic acid [cytosol]. 4-Hydroxyretinoic Acid Transport, Nuclear (reversible), no gene assigned.
- 3-deoxy-D-glycero-D-galacto-2-nonulosonic acid [cytosol] → 3-deoxy-D-glycero-D-galacto-2-nonulosonic acid [extracellular]. HMR 9657, no gene assigned.
- 3-deoxy-D-glycero-D-galacto-2-nonulosonic acid [extracellular] → 3-deoxy-D-glycero-D-galacto-2-nonulosonic acid [cytosol]. (reversible), no gene assigned.
- m3gacpail [cytosol] → m3gacpail [extracellular]. HMR 9658, no gene assigned.
- m3gacpail [extracellular] → m3gacpail [cytosol]. (reversible), no gene assigned.
- m3gacpail [cytosol] → m3gacpail [endoplasmic reticulum]. (reversible), no gene assigned.
- m3gacpail [endoplasmic reticulum] → m3gacpail [cytosol]. HMR 9630, no gene assigned.
- eumelanin [cytosol] → eumelanin [extracellular]. HMR_9659, no gene assigned.
- eumelanin [extracellular] → eumelanin [cytosol]. (reversible), no gene assigned.
- core 5 [cytosol] → core 5 [extracellular]. HMR 9660, no gene assigned.
- core 5 [extracellular] → core 5 [cytosol]. (reversible), no gene assigned.
- core 5 [cytosol] → core 5 [Golgi apparatus]. (reversible), no gene assigned.
- core 5 [Golgi apparatus] → core 5 [cytosol]. HMR 9669, no gene assigned.
- core 5 [Golgi apparatus] → core 5 [extracellular]. Core5 (Mucin O-Glycan) Export, no gene assigned.
- core 7 [cytosol] → core 7 [extracellular]. HMR 9661, no gene assigned.
- core 7 [extracellular] → core 7 [cytosol]. (reversible), no gene assigned.
- core 7 [cytosol] → core 7 [Golgi apparatus]. (reversible), no gene assigned.
- core 7 [Golgi apparatus] → core 7 [cytosol]. HMR 9670, no gene assigned.
- core 7 [Golgi apparatus] → core 7 [extracellular]. Core7 (Mucin O-Glycan) Export, no gene assigned.
- core 8 [cytosol] → core 8 [extracellular]. HMR 9662, no gene assigned.
- core 8 [extracellular] → core 8 [cytosol]. (reversible), no gene assigned.
- core 8 [cytosol] → core 8 [Golgi apparatus]. (reversible), no gene assigned.
- core 8 [Golgi apparatus] → core 8 [cytosol]. HMR 9671, no gene assigned.
- core 8 [Golgi apparatus] → core 8 [extracellular]. Core8 (Mucin O-Glycan) Export, no gene assigned.
- mem2emgacpail [cytosol] → mem2emgacpail [extracellular]. HMR 9663, no gene assigned.
- mem2emgacpail [extracellular] → mem2emgacpail [cytosol]. (reversible), no gene assigned.
- mem2emgacpail [cytosol] → mem2emgacpail [endoplasmic reticulum]. (reversible), no gene assigned.
- mem2emgacpail [endoplasmic reticulum] → mem2emgacpail [cytosol]. HMR 9631, no gene assigned.
- dolichol [cytosol] → dolichol [extracellular]. HMR 9720, no gene assigned.
- glycogen [cytosol] → glycogen [extracellular]. HMR_9728, no gene assigned.
- glycogen [extracellular] → glycogen [cytosol]. (reversible), no gene assigned.
- glycophosphatidylinositol-(GPI)-anchored-protein-precursor [cytosol] → glycophosphatidylinositol-(GPI)-anchored-protein-precursor [extracellular]. HMR_9731, no gene assigned.
- glycophosphatidylinositol-(GPI)-anchored-protein-precursor [extracellular] → glycophosphatidylinositol-(GPI)-anchored-protein-precursor [cytosol]. (reversible), no gene assigned.
- glycophosphatidylinositol-(GPI)-anchored-protein-precursor [cytosol] → glycophosphatidylinositol-(GPI)-anchored-protein-precursor [endoplasmic reticulum]. (reversible), no gene assigned.
- glycophosphatidylinositol-(GPI)-anchored-protein-precursor [endoplasmic reticulum] → glycophosphatidylinositol-(GPI)-anchored-protein-precursor [cytosol]. HMR_9732, no gene assigned.
- D-glucitol [cytosol] → D-glucitol [extracellular]. HMR_4312, encoded by ARCN1 or COPE or COPA or COPB1 or COPG2 or COPG1 or COPB2.
- D-glucitol [extracellular] → D-glucitol [cytosol]. (reversible), encoded by ARCN1 or COPE or COPA or COPB1 or COPG2 or COPG1 or COPB2.
- D-glucitol [cytosol] → D-glucitol [lysosome]. HMR_4314, encoded by ARCN1 or COPE or COPA or COPB1 or COPG2 or COPG1 or COPB2.
- D-glucitol [lysosome] → D-glucitol [cytosol]. (reversible), encoded by ARCN1 or COPE or COPA or COPB1 or COPG2 or COPG1 or COPB2.
- D-glucitol [cytosol] → D-glucitol [Golgi apparatus]. HMR_4313, encoded by ARCN1 or COPE or COPA or COPB1 or COPG2 or COPG1 or COPB2.
- D-glucitol [Golgi apparatus] → D-glucitol [cytosol]. (reversible), encoded by ARCN1 or COPE or COPA or COPB1 or COPG2 or COPG1 or COPB2.
- pentanoyl-CoA [cytosol] → pentanoyl-CoA [mitochondria]. HMR 0166, no gene assigned.
- pentanoyl-CoA [mitochondria] → pentanoyl-CoA [cytosol]. (reversible), no gene assigned.
- heptanoyl-CoA [cytosol] → heptanoyl-CoA [mitochondria]. HMR 0172, no gene assigned.
- heptanoyl-CoA [mitochondria] → heptanoyl-CoA [cytosol]. (reversible), no gene assigned.
- octanoyl-CoA [cytosol] → octanoyl-CoA [mitochondria]. HMR_0175, no gene assigned.
- octanoyl-CoA [mitochondria] → octanoyl-CoA [cytosol]. (reversible), no gene assigned.
- octanoyl-CoA [cytosol] → octanoyl-CoA [peroxisome]. Fatty Acid Intracellular Transport, no gene assigned.
- octanoyl-CoA [peroxisome] → octanoyl-CoA [cytosol]. Fatty Acid Intracellular Transport (reversible), no gene assigned.
- nonanoyl-CoA [cytosol] → nonanoyl-CoA [mitochondria]. HMR 0178, no gene assigned.
- nonanoyl-CoA [mitochondria] → nonanoyl-CoA [cytosol]. (reversible), no gene assigned.
- decanoyl-CoA [cytosol] → decanoyl-CoA [mitochondria]. HMR 0182, no gene assigned.
- decanoyl-CoA [mitochondria] → decanoyl-CoA [cytosol]. (reversible), no gene assigned.
- undecanoyl-CoA [cytosol] → undecanoyl-CoA [mitochondria]. HMR 0185, no gene assigned.
- undecanoyl-CoA [mitochondria] → undecanoyl-CoA [cytosol]. (reversible), no gene assigned.
- acyl-CoA pool [cytosol] → acyl-CoA pool [mitochondria]. HMR_0578, no gene assigned.
- CL pool [cytosol] → CL pool [mitochondria]. HMR 0587, no gene assigned.
- CL pool [mitochondria] → CL pool [cytosol]. (reversible), no gene assigned.
- 5(S)-HPETE [cytosol] → 5(S)-HPETE [mitochondria]. HMR 0962, no gene assigned.
- 5(S)-HPETE [mitochondria] → 5(S)-HPETE [cytosol]. (reversible), no gene assigned.
- 2 5(S)-HPETE [cytosol] → 2 5(S)-HPETE [endoplasmic reticulum]. Transport of 5-HPETE into the Enterocytes, encoded by FABP1.
- 2 5(S)-HPETE [endoplasmic reticulum] → 2 5(S)-HPETE [cytosol]. Transport of 5-HPETE into the Enterocytes (reversible), encoded by FABP1.
- 5(S)-HPETE [cytosol] + ATP [cytosol] + H2O [cytosol] → ADP [cytosol] + H+ [cytosol] + Pi [cytosol] + 5(S)-HPETE [extracellular]. Transport of 5(S)-HPETE, Active Transport (EC 3.1.1.4), no gene assigned.
- 5(S)-HPETE [extracellular] → 5(S)-HPETE [cytosol]. Transport of 5(S)-HPETE, Diffusion (reversible) (EC 3.1.1.4), no gene assigned.
- 5(S)-HPETE [cytosol] → 5(S)-HPETE [extracellular]. Transport of 5(S)-HPETE, Diffusion (EC 3.1.1.4), no gene assigned.
- 5-oxo-6-trans-LTB4 [cytosol] → 5-oxo-6-trans-LTB4 [mitochondria]. HMR_1145, no gene assigned.
- 5-oxo-6-trans-LTB4 [mitochondria] → 5-oxo-6-trans-LTB4 [cytosol]. (reversible), no gene assigned.
- 5-oxo-6-trans-LTB4 [cytosol] → 5-oxo-6-trans-LTB4 [peroxisome]. HMR_1144, no gene assigned.
- 5-oxo-6-trans-LTB4 [peroxisome] → 5-oxo-6-trans-LTB4 [cytosol]. (reversible), no gene assigned.
- 5-oxo-6-trans-LTB4 [cytosol] → 5-oxo-6-trans-LTB4 [endoplasmic reticulum]. HMR_1143, no gene assigned.
- 5-oxo-6-trans-LTB4 [endoplasmic reticulum] → 5-oxo-6-trans-LTB4 [cytosol]. (reversible), no gene assigned.
- 3-oxo-10(R)-hydroxy-octadeca-(6E,8E,12Z)-trienoate [cytosol] → 3-oxo-10(R)-hydroxy-octadeca-(6E,8E,12Z)-trienoate [mitochondria]. HMR_1173, no gene assigned.
- 3-oxo-10(R)-hydroxy-octadeca-(6E,8E,12Z)-trienoate [mitochondria] → 3-oxo-10(R)-hydroxy-octadeca-(6E,8E,12Z)-trienoate [cytosol]. (reversible), no gene assigned.
- 3-oxo-10(R)-hydroxy-octadeca-(6E,8E,12Z)-trienoate [cytosol] → 3-oxo-10(R)-hydroxy-octadeca-(6E,8E,12Z)-trienoate [peroxisome]. HMR_1172, no gene assigned.
- 3-oxo-10(R)-hydroxy-octadeca-(6E,8E,12Z)-trienoate [peroxisome] → 3-oxo-10(R)-hydroxy-octadeca-(6E,8E,12Z)-trienoate [cytosol]. (reversible), no gene assigned.
- 5-oxo-(6E)-12-epi-LTB4 [cytosol] → 5-oxo-(6E)-12-epi-LTB4 [mitochondria]. HMR_1187, no gene assigned.
- 5-oxo-(6E)-12-epi-LTB4 [mitochondria] → 5-oxo-(6E)-12-epi-LTB4 [cytosol]. (reversible), no gene assigned.
- 5-oxo-(6E)-12-epi-LTB4 [cytosol] → 5-oxo-(6E)-12-epi-LTB4 [peroxisome]. HMR_1188, no gene assigned.
- 5-oxo-(6E)-12-epi-LTB4 [peroxisome] → 5-oxo-(6E)-12-epi-LTB4 [cytosol]. (reversible), no gene assigned.
- 5-oxo-(6E)-12-epi-LTB4 [cytosol] → 5-oxo-(6E)-12-epi-LTB4 [endoplasmic reticulum]. HMR_1189, no gene assigned.
- 5-oxo-(6E)-12-epi-LTB4 [endoplasmic reticulum] → 5-oxo-(6E)-12-epi-LTB4 [cytosol]. (reversible), no gene assigned.
- 3-oxo-10(S)-hydroxy-octadeca-(6E,8E,12Z)-trienoate [cytosol] → 3-oxo-10(S)-hydroxy-octadeca-(6E,8E,12Z)-trienoate [mitochondria]. HMR_1215, no gene assigned.
- 3-oxo-10(S)-hydroxy-octadeca-(6E,8E,12Z)-trienoate [mitochondria] → 3-oxo-10(S)-hydroxy-octadeca-(6E,8E,12Z)-trienoate [cytosol]. (reversible), no gene assigned.
- 3-oxo-10(S)-hydroxy-octadeca-(6E,8E,12Z)-trienoate [cytosol] → 3-oxo-10(S)-hydroxy-octadeca-(6E,8E,12Z)-trienoate [peroxisome]. HMR_1214, no gene assigned.
- 3-oxo-10(S)-hydroxy-octadeca-(6E,8E,12Z)-trienoate [peroxisome] → 3-oxo-10(S)-hydroxy-octadeca-(6E,8E,12Z)-trienoate [cytosol]. (reversible), no gene assigned.
- 20-COOH-10,11-dihydro-LTB4 [cytosol] → 20-COOH-10,11-dihydro-LTB4 [mitochondria]. HMR 1243, no gene assigned.
- 20-COOH-10,11-dihydro-LTB4 [mitochondria] → 20-COOH-10,11-dihydro-LTB4 [cytosol]. (reversible), no gene assigned.
- 20-COOH-10,11-dihydro-LTB4 [cytosol] → 20-COOH-10,11-dihydro-LTB4 [peroxisome]. HMR 1242, no gene assigned.
- 20-COOH-10,11-dihydro-LTB4 [peroxisome] → 20-COOH-10,11-dihydro-LTB4 [cytosol]. (reversible), no gene assigned.
- 10,11-dihydro-12-epi-LTB4 [cytosol] → 10,11-dihydro-12-epi-LTB4 [mitochondria]. HMR 1284, no gene assigned.
- 10,11-dihydro-12-epi-LTB4 [mitochondria] → 10,11-dihydro-12-epi-LTB4 [cytosol]. (reversible), no gene assigned.
- 10,11-dihydro-12-epi-LTB4 [cytosol] → 10,11-dihydro-12-epi-LTB4 [peroxisome]. HMR 1283, no gene assigned.
- 10,11-dihydro-12-epi-LTB4 [peroxisome] → 10,11-dihydro-12-epi-LTB4 [cytosol]. (reversible), no gene assigned.
- HMG-CoA [cytosol] → HMG-CoA [mitochondria]. HMR_1572, no gene assigned.
- HMG-CoA [mitochondria] → HMG-CoA [cytosol]. (reversible), no gene assigned.
- HMG-CoA [cytosol] → HMG-CoA [peroxisome]. Hydroxymethylglutaryl Coenzyme A Reversible Peroxisomal Transport, no gene assigned.
- HMG-CoA [peroxisome] → HMG-CoA [cytosol]. Hydroxymethylglutaryl Coenzyme A Reversible Peroxisomal Transport (reversible), no gene assigned.
- 5beta-cholestan-3alpha,7alpha,12alpha-triol [cytosol] → 5beta-cholestan-3alpha,7alpha,12alpha-triol [mitochondria]. HMR_1602, no gene assigned.
- 5beta-cholestan-3alpha,7alpha,12alpha-triol [mitochondria] → 5beta-cholestan-3alpha,7alpha,12alpha-triol [cytosol]. (reversible), no gene assigned.
- 5beta-cholestan-3alpha,7alpha,12alpha-triol [cytosol] → 5beta-cholestan-3alpha,7alpha,12alpha-triol [endoplasmic reticulum]. HMR_1809, no gene assigned.
- 5beta-cholestan-3alpha,7alpha,12alpha-triol [endoplasmic reticulum] → 5beta-cholestan-3alpha,7alpha,12alpha-triol [cytosol]. (reversible), no gene assigned.
- cholesterol-STAR [cytosol] → cholesterol-STAR [mitochondria]. HMR_1925, no gene assigned.
- cholesterol-STAR [mitochondria] → cholesterol-STAR [cytosol]. (reversible), no gene assigned.
- pregnenolone [cytosol] → pregnenolone [mitochondria]. HMR_1936, no gene assigned.
- pregnenolone [mitochondria] → pregnenolone [cytosol]. (reversible), no gene assigned.
- pregnenolone [cytosol] → pregnenolone [endoplasmic reticulum]. HMR_1937, no gene assigned.
- pregnenolone [endoplasmic reticulum] → pregnenolone [cytosol]. (reversible), no gene assigned.
- ATP [cytosol] + H2O [cytosol] + pregnenolone [cytosol] + 9.4162e-05 prot_P08183 [cytosol] → ADP [cytosol] + H+ [cytosol] + Pi [cytosol] + pregnenolone [extracellular]. Transport of Pregnenolone, Extracellular (No1), encoded by ABCB1.
- 11-deoxycortisol [cytosol] → 11-deoxycortisol [mitochondria]. HMR_1994, no gene assigned.
- 11-deoxycorticosterone [cytosol] → 11-deoxycorticosterone [mitochondria]. HMR_2008, no gene assigned.
- estrone-2,3-quinone [cytosol] → estrone-2,3-quinone [mitochondria]. HMR_2065, no gene assigned.
- estrone-2,3-quinone [mitochondria] → estrone-2,3-quinone [cytosol]. (reversible), no gene assigned.
- estrone-2,3-quinone [cytosol] → estrone-2,3-quinone [peroxisome]. HMR_2067, no gene assigned.
- estrone-2,3-quinone [peroxisome] → estrone-2,3-quinone [cytosol]. (reversible), no gene assigned.
- estrone-2,3-quinone [cytosol] → estrone-2,3-quinone [endoplasmic reticulum]. HMR_2066, no gene assigned.
- estrone-2,3-quinone [endoplasmic reticulum] → estrone-2,3-quinone [cytosol]. (reversible), no gene assigned.
- estrone-3,4-quinone [cytosol] → estrone-3,4-quinone [mitochondria]. HMR_2080, no gene assigned.
- estrone-3,4-quinone [mitochondria] → estrone-3,4-quinone [cytosol]. (reversible), no gene assigned.
- estrone-3,4-quinone [cytosol] → estrone-3,4-quinone [peroxisome]. HMR_2082, no gene assigned.
- estrone-3,4-quinone [peroxisome] → estrone-3,4-quinone [cytosol]. (reversible), no gene assigned.
- estrone-3,4-quinone [cytosol] → estrone-3,4-quinone [endoplasmic reticulum]. HMR_2081, no gene assigned.
- estrone-3,4-quinone [endoplasmic reticulum] → estrone-3,4-quinone [cytosol]. (reversible), no gene assigned.
- 17beta-estradiol-3,4-quinone [cytosol] + H+ [inner mitochondria] → 17beta-estradiol-3,4-quinone [mitochondria] + H+ [mitochondria]. HMR_2094, no gene assigned.
- 17beta-estradiol-2,3-quinone [cytosol] → 17beta-estradiol-2,3-quinone [mitochondria]. HMR_2105, no gene assigned.
- 17beta-estradiol-2,3-quinone [mitochondria] → 17beta-estradiol-2,3-quinone [cytosol]. (reversible), no gene assigned.
- 17beta-estradiol-2,3-quinone [cytosol] → 17beta-estradiol-2,3-quinone [peroxisome]. HMR_2104, no gene assigned.
- 17beta-estradiol-2,3-quinone [peroxisome] → 17beta-estradiol-2,3-quinone [cytosol]. (reversible), no gene assigned.
- 17beta-estradiol-2,3-quinone [cytosol] → 17beta-estradiol-2,3-quinone [endoplasmic reticulum]. HMR_2103, no gene assigned.
- 17beta-estradiol-2,3-quinone [endoplasmic reticulum] → 17beta-estradiol-2,3-quinone [cytosol]. (reversible), no gene assigned.
- vitamin D3 [cytosol] + H+ [inner mitochondria] → H+ [mitochondria] + vitamin D3 [mitochondria]. HMR_2116, encoded by FOSL1.
- vitamin D3 [mitochondria] → vitamin D3 [cytosol]. Vitamin D3 Transport from Mitochondria, no gene assigned.
- vitamin D3 [cytosol] → vitamin D3 [mitochondria]. Vitamin D3 Transport in Mitochondria, no gene assigned.
- calcitriol [cytosol] → calcitriol [mitochondria]. HMR 2127, no gene assigned.
- calcitriol [mitochondria] → calcitriol [cytosol]. (reversible), no gene assigned.
- calcitriol [cytosol] → calcitriol [nucleus]. Tanslocation of 1-Alpha, 25-Dihydroxyvitamin D3 to Nucleus, no gene assigned.
- calcitriol [cytosol] → calcitriol [extracellular]. Assumed Passive Diffusion into Extracellular Space, no gene assigned.
- calcitriol [extracellular] → calcitriol [cytosol]. Transport As Vitamin D, encoded by NPC1L1 or SCARB1 or CD36.
- calcitriol [mitochondria] + H+ [mitochondria] + NADPH [mitochondria] + O2 [mitochondria] + 0.039683 prot_Q07973 [cytosol] → calcitetrol [mitochondria] + H2O [mitochondria] + NADP+ [mitochondria]. (No1), encoded by CYP24A1.
- 3-methyl-2-oxobutyrate [cytosol] → 3-methyl-2-oxobutyrate [mitochondria]. HMR_3746, no gene assigned.
- 3-methyl-2-oxobutyrate [mitochondria] → 3-methyl-2-oxobutyrate [cytosol]. (reversible), no gene assigned.
- 3-methyl-2-oxobutyrate [cytosol] + H+ [cytosol] → 3-methyl-2-oxobutyrate [mitochondria] + H+ [mitochondria]. 3-Methyl-2-Oxobutanoate Mitochondrial Transport via Proton Symport, no gene assigned.
- 3-methyl-2-oxobutyrate [cytosol] → 3-methyl-2-oxobutyrate [extracellular]. Transport of 3-Methyl-2-Oxobutanoate (reversible), no gene assigned.
- 3-methyl-2-oxobutyrate [extracellular] → 3-methyl-2-oxobutyrate [cytosol]. Transport of 3-Methyl-2-Oxobutanoate, no gene assigned.
- 2-methyl-3-oxopropanoate [cytosol] → 2-methyl-3-oxopropanoate [mitochondria]. HMR_3762, no gene assigned.
- 2-methyl-3-oxopropanoate [mitochondria] → 2-methyl-3-oxopropanoate [cytosol]. (reversible), no gene assigned.
- L-glutamate 5-semialdehyde [cytosol] → L-glutamate 5-semialdehyde [mitochondria]. HMR_3818, no gene assigned.
- L-glutamate 5-semialdehyde [mitochondria] → L-glutamate 5-semialdehyde [cytosol]. (reversible), no gene assigned.
- L-cystathionine [cytosol] → L-cystathionine [mitochondria]. HMR_3921, no gene assigned.
- L-cystathionine [mitochondria] → L-cystathionine [cytosol]. (reversible), no gene assigned.
- L-cystathionine [cytosol] → L-cystathionine [extracellular]. Transport of Cystine (reversible), no gene assigned.
- L-cystathionine [extracellular] → L-cystathionine [cytosol]. Transport of Cystine, no gene assigned.
- nicotinamide D-ribonucleotide [cytosol] → nicotinamide D-ribonucleotide [mitochondria]. HMR 4266, no gene assigned.
- nicotinamide D-ribonucleotide [mitochondria] → nicotinamide D-ribonucleotide [cytosol]. (reversible), no gene assigned.
- nicotinamide D-ribonucleotide [cytosol] → nicotinamide D-ribonucleotide [nucleus]. HMR_8789, no gene assigned.
- nicotinamide D-ribonucleotide [nucleus] → nicotinamide D-ribonucleotide [cytosol]. (reversible), no gene assigned.
- 3-phospho-D-glycerate [cytosol] → 3-phospho-D-glycerate [mitochondria]. HMR_4367, no gene assigned.
- 3-phospho-D-glycerate [mitochondria] → 3-phospho-D-glycerate [cytosol]. (reversible), no gene assigned.
- 3-phospho-D-glycerate [cytosol] → 3-phospho-D-glycerate [extracellular]. Transport of 3-Phospho-D-Glycerate (reversible), no gene assigned.
- 3-phospho-D-glycerate [extracellular] → 3-phospho-D-glycerate [cytosol]. Transport of 3-Phospho-D-Glycerate, no gene assigned.
- phenylacetaldehyde [cytosol] + H+ [inner mitochondria] → H+ [mitochondria] + phenylacetaldehyde [mitochondria]. HMR_4684, no gene assigned.
- phenylacetaldehyde [mitochondria] → phenylacetaldehyde [cytosol]. Intracellular Transport of Pacald (reversible), no gene assigned.
- phenylacetaldehyde [cytosol] → phenylacetaldehyde [mitochondria]. Intracellular Transport of Pacald, no gene assigned.
- pantetheine [cytosol] → pantetheine [mitochondria]. HMR_4720, no gene assigned.
- pantetheine [mitochondria] → pantetheine [cytosol]. (reversible), no gene assigned.
- N-pantothenoylcysteine [cytosol] → N-pantothenoylcysteine [mitochondria]. HMR_4729, no gene assigned.
- N-pantothenoylcysteine [mitochondria] → N-pantothenoylcysteine [cytosol]. (reversible), no gene assigned.
- 5-aminolevulinate [cytosol] → 5-aminolevulinate [mitochondria]. HMR_4743, no gene assigned.
- 5-aminolevulinate [mitochondria] → 5-aminolevulinate [cytosol]. (reversible), no gene assigned.
- 5-aminolevulinate [cytosol] + 2 H+ [cytosol] → 2 H+ [extracellular] + 5-aminolevulinate [extracellular]. Transport of 5-Amino-4-Oxopentanoate, Proton Symport (EC 3.1.1.4), no gene assigned.
- H+ [extracellular] + 5-aminolevulinate [extracellular] → 5-aminolevulinate [cytosol] + H+ [cytosol]. 5-Aminolevulinate Transport in via Proton Symport, no gene assigned.
- 2 H+ [extracellular] + 5-aminolevulinate [extracellular] → 5-aminolevulinate [cytosol] + 2 H+ [cytosol]. Transport of 5-Amino-4-Oxopentanoate, Proton Symport (reversible) (EC 3.1.1.4), no gene assigned.
- protoporphyrin [cytosol] → protoporphyrin [mitochondria]. HMR 4756, encoded by ABCB6.
- protoporphyrin [mitochondria] → protoporphyrin [cytosol]. (reversible), encoded by ABCB6.
- ATP [cytosol] + H2O [cytosol] + protoporphyrin [cytosol] → ADP [cytosol] + H+ [cytosol] + Pi [cytosol] + protoporphyrin [extracellular]. Transport by ABCg2 into Extracellular Space (EC 3.6.3.44), encoded by ABCG2.
- apocytochrome-C [cytosol] → apocytochrome-C [mitochondria]. HMR_5227, no gene assigned.
- apocytochrome-C [mitochondria] → apocytochrome-C [cytosol]. (reversible), no gene assigned.
- apocytochrome-C [cytosol] → apocytochrome-C [lysosome]. HMR_5228, no gene assigned.
- dTMP [cytosol] → dTMP [mitochondria]. HMR_5304, no gene assigned.
- dTMP [mitochondria] → dTMP [cytosol]. (reversible), no gene assigned.
- dTMP [cytosol] → dTMP [lysosome]. HMR 7724, no gene assigned.
- dTMP [lysosome] → dTMP [cytosol]. (reversible), no gene assigned.
- 2-oxobutyrate [cytosol] + H+ [cytosol] → 2-oxobutyrate [mitochondria] + H+ [mitochondria]. HMR_5348, encoded by SLC16A8 or SLC16A6 or SLC16A7 or SLC16A3 or SLC16A1 or SLC16A4 or SLC16A5.
- 2-oxobutyrate [mitochondria] + H+ [inner mitochondria] → 2-oxobutyrate [cytosol] + H+ [mitochondria]. HMR_5349, encoded by SLC16A8 or SLC16A6 or SLC16A7 or SLC16A3 or SLC16A1 or SLC16A4 or SLC16A5.
- 2-oxobutyrate [cytosol] + H+ [cytosol] → H+ [extracellular] + 2-oxobutyrate [extracellular]. Transport by Monocarboxylate Transporter-2 into Extracellular Space (reversible), encoded by SLC16A7.
- H+ [extracellular] + 2-oxobutyrate [extracellular] → 2-oxobutyrate [cytosol] + H+ [cytosol]. Transport by Monocarboxylate Transporter-2 into Extracellular Space, encoded by SLC16A7.
- propanoyl-CoA [cytosol] → propanoyl-CoA [mitochondria]. HMR_5361, no gene assigned.
- propanoyl-CoA [mitochondria] → propanoyl-CoA [cytosol]. (reversible), no gene assigned.
- propanoyl-CoA [cytosol] → propanoyl-CoA [peroxisome]. HMR_5362, no gene assigned.
- propanoyl-CoA [peroxisome] → propanoyl-CoA [cytosol]. (reversible), no gene assigned.
- ATP + H2O + propanoyl-CoA → pmet_HMR_3008 in the cytosol. (arm), encoded by IDH3G or PDZD4 or ABCD1 or SLC6A8 or PNCK or DUSP9 or SSR4 or SRPK3 or BCAP31 or PLXNB3 or L1CAM.
- 2.8058e-05 prot_P51553 [cytosol] + pmet_HMR_3008 [cytosol] → ADP [cytosol] + H+ [cytosol] + Pi [cytosol] + propanoyl-CoA [peroxisome]. (No1), encoded by IDH3G.
- 2.8058e-05 prot_Q76G19 [cytosol] + pmet_HMR_3008 [cytosol] → ADP [cytosol] + H+ [cytosol] + Pi [cytosol] + propanoyl-CoA [peroxisome]. (No2), encoded by PDZD4.
- 2.8058e-05 prot_P33897 [cytosol] + pmet_HMR_3008 [cytosol] → ADP [cytosol] + H+ [cytosol] + Pi [cytosol] + propanoyl-CoA [peroxisome]. (No3), encoded by ABCD1.
- 2.8058e-05 prot_P48029 [cytosol] + pmet_HMR_3008 [cytosol] → ADP [cytosol] + H+ [cytosol] + Pi [cytosol] + propanoyl-CoA [peroxisome]. (No4), encoded by SLC6A8.
- 2.8058e-05 prot_Q6P2M8 [cytosol] + pmet_HMR_3008 [cytosol] → ADP [cytosol] + H+ [cytosol] + Pi [cytosol] + propanoyl-CoA [peroxisome]. (No5), encoded by PNCK.
- 1.0767e-06 prot_Q99956 [cytosol] + pmet_HMR_3008 [cytosol] → ADP [cytosol] + H+ [cytosol] + Pi [cytosol] + propanoyl-CoA [peroxisome]. (No6), encoded by DUSP9.
- 2.8058e-05 prot_P51571 [cytosol] + pmet_HMR_3008 [cytosol] → ADP [cytosol] + H+ [cytosol] + Pi [cytosol] + propanoyl-CoA [peroxisome]. (No7), encoded by SSR4.
- 2.8058e-05 prot_Q9UPE1 [cytosol] + pmet_HMR_3008 [cytosol] → ADP [cytosol] + H+ [cytosol] + Pi [cytosol] + propanoyl-CoA [peroxisome]. (No8), encoded by SRPK3.
- 2.8058e-05 prot_P51572 [cytosol] + pmet_HMR_3008 [cytosol] → ADP [cytosol] + H+ [cytosol] + Pi [cytosol] + propanoyl-CoA [peroxisome]. (No9), encoded by BCAP31.
- 2.8058e-05 prot_Q9ULL4 [cytosol] + pmet_HMR_3008 [cytosol] → ADP [cytosol] + H+ [cytosol] + Pi [cytosol] + propanoyl-CoA [peroxisome]. (No10), encoded by PLXNB3.
- 2.8058e-05 prot_P32004 [cytosol] + pmet_HMR_3008 [cytosol] → ADP [cytosol] + H+ [cytosol] + Pi [cytosol] + propanoyl-CoA [peroxisome]. (No11), encoded by L1CAM.
- ATP [mitochondria] + dADP [cytosol] → ATP [cytosol] + dADP [mitochondria]. HMR_6332, encoded by SLC25A19.
- dADP [mitochondria] + dCDP [cytosol] → dADP [cytosol] + dCDP [mitochondria]. HMR_7804, encoded by SLC25A19.
- ADP [mitochondria] + dADP [cytosol] → ADP [cytosol] + dADP [mitochondria]. HMR_6335, encoded by SLC25A19.